Pathway: Pyruvate metabolism - Chlamydia poikilotherma
KEGG pathway chla00620
Organism: Chlamydia poikilotherma (Prokaryotes > Bacteria > Chlamydiota > Chlamydia)
The steps and any description are KEGG's general ones. This genome's genes are matched to them by orthology.
Class: Metabolism > Carbohydrate metabolism

[Pyruvate oxidation, pyruvate => acetyl-CoA (module M00307, complete in this genome)]
Step 1: Pyruvate + Thiamin diphosphate => 2-(alpha-Hydroxyethyl)thiamine diphosphate. Pyruvate + Thiamin diphosphate <=> 2-(alpha-Hydroxyethyl)thiamine diphosphate + CO2 (R00014, EC 1.2.4.1). Catalysed by pyruvate dehydrogenase E1 component subunit alpha: acoA (C834K_0503); pyruvate dehydrogenase E1 component subunit beta: bfmBAB_2 (C834K_0502).
Step 2: 2-(alpha-Hydroxyethyl)thiamine diphosphate + Enzyme N6-(lipoyl)lysine <=> [Dihydrolipoyllysine-residue acetyltransferase] S-acetyldihydrolipoyllysine + Thiamin diphosphate (R03270, EC 1.2.4.1). Catalysed by pyruvate dehydrogenase E1 component subunit alpha: acoA; pyruvate dehydrogenase E1 component subunit beta: bfmBAB_2.
Step 3: [Dihydrolipoyllysine-residue acetyltransferase] S-acetyldihydrolipoyllysine <=> Acetyl-CoA + Enzyme N6-(dihydrolipoyl)lysine. Acetyl-CoA + Enzyme N6-(dihydrolipoyl)lysine <=> CoA + [Dihydrolipoyllysine-residue acetyltransferase] S-acetyldihydrolipoyllysine (R02569, EC 2.3.1.12). Catalysed by pyruvate dehydrogenase E2 component (dihydrolipoyllysine-residue acetyltransferase): sucB_2 (C834K_0501).
* Alternative to steps 1-3: Pyruvate => Acetyl-CoA. Pyruvate + CoA + NAD+ <=> Acetyl-CoA + CO2 + NADH + H+ (R00209, EC 1.2.1.104). Catalysed by pyruvate dehydrogenase E1 component subunit alpha: acoA; pyruvate dehydrogenase E1 component subunit beta: bfmBAB_2; dihydrolipoyl dehydrogenase: pdhD (C834K_0961); pyruvate dehydrogenase E2 component (dihydrolipoyllysine-residue acetyltransferase): sucB_2.
Step 4: Enzyme N6-(dihydrolipoyl)lysine <=> Enzyme N6-(lipoyl)lysine. Enzyme N6-(dihydrolipoyl)lysine + NAD+ <=> Enzyme N6-(lipoyl)lysine + NADH + H+ (R07618, EC 1.8.1.4). Catalysed by dihydrolipoyl dehydrogenase: pdhD.

[Further reactions]
* Oxaloacetate <=> (S)-Malate. (S)-Malate + NAD+ <=> Oxaloacetate + NADH + H+ (R00342, EC 1.1.1.37). Catalysed by malate dehydrogenase: mdh (C834K_0755).
* Phosphoenolpyruvate => Pyruvate. ATP + Pyruvate <=> ADP + Phosphoenolpyruvate (R00200, EC 2.7.1.40). Catalysed by pyruvate kinase: pyk (C834K_0695).
* Acetyl-CoA => Malonyl-CoA. ATP + Acetyl-CoA + HCO3- <=> ADP + Orthophosphate + Malonyl-CoA (R00742, EC 6.4.1.2). Catalysed by acetyl-CoA carboxylase, biotin carboxylase subunit: accC (C834K_0582); acetyl-CoA carboxylase carboxyl transferase subunit alpha: accA (C834K_0402); acetyl-CoA carboxylase carboxyl transferase subunit beta: accD (C834K_0367); acetyl-CoA carboxylase biotin carboxyl carrier protein: accB (C834K_0581).
* Phosphoenolpyruvate => Pyruvate. Nucleoside triphosphate + Pyruvate <=> NDP + Phosphoenolpyruvate (R02320, EC 2.7.1.40). Catalysed by pyruvate kinase: pyk.
* Oxaloacetate <=> Phosphoenolpyruvate. GTP + Oxaloacetate <=> GDP + Phosphoenolpyruvate + CO2 (R00431, EC 4.1.1.32). Catalysed by phosphoenolpyruvate carboxykinase (GTP): pckG (C834K_0943).
* Oxaloacetate <=> Phosphoenolpyruvate. ITP + Oxaloacetate <=> IDP + Phosphoenolpyruvate + CO2 (R00726, EC 4.1.1.32). Catalysed by phosphoenolpyruvate carboxykinase (GTP): pckG.
* (S)-Malate <=> Fumarate. (S)-Malate <=> Fumarate + H2O (R01082, EC 4.2.1.2). Catalysed by fumarate hydratase, class II: fumC (C834K_0770).

[Compounds on the reference map, across all species]
Pyruvate; Acetyl-CoA; Acetate; Oxaloacetate; Succinate; Formate; Thiamin diphosphate; Phosphoenolpyruvate; Malonyl-CoA; Acetaldehyde; Fumarate; (S)-Malate; (S)-Lactate; Acetyl phosphate; (R)-Lactate; Acetoacetyl-CoA; (S)-Lactaldehyde; Ethanol; Methylglyoxal; (R)-Lactaldehyde; (R)-2-Hydroxybutane-1,2,4-tricarboxylate; (R)-2-Ethylmalate; alpha-Isopropylmalate; Acetylenedicarboxylate; (R)-S-Lactoylglutathione; 2-Hydroxyethylenedicarboxylate; 2-(alpha-Hydroxyethyl)thiamine diphosphate; Acetyl adenylate; 2-Propylmalate; Enzyme N6-(lipoyl)lysine; Enzyme N6-(dihydrolipoyl)lysine; [Dihydrolipoyllysine-residue acetyltransferase] S-acetyldihydrolipoyllysine

[Modules complete in this genome]
* Pyruvate oxidation, pyruvate => acetyl-CoA (M00307)

[Related pathways]
* Glycolysis / Gluconeogenesis; Citrate cycle (TCA cycle); Fatty acid biosynthesis; Alanine, aspartate and glutamate metabolism; Glycine, serine and threonine metabolism; Valine, leucine and isoleucine biosynthesis; Lysine biosynthesis; Glyoxylate and dicarboxylate metabolism; Propanoate metabolism; Nicotinate and nicotinamide metabolism
